Tetrahydrofolylpolyglutamate biosynthesis in Morella rubra

Class: Cofactor biosynthesis. Proteins placed by automatic annotation (unreviewed entries).

Member: tetrahydrofolate synthase (EC 6.3.2.17). Genes: CJ030_MR0G003680 (A0A6A1UM24), CJ030_MR3G014778 (A0A6A1VXW4)
  (6S)-5,6,7,8-tetrahydrofolyl-(gamma-L-Glu)(n) + L-glutamate + ATP = (6S)-5,6,7,8-tetrahydrofolyl-(gamma-L-Glu)(n+1) + ADP + phosphate + H(+) [RHEA:10580]
